Organism: Setaria italica
Source: MapMan bin assignment (PLAZA 5.0)

Genes assigned to this bin (2):
- Seita.9G353500
- Seita.2G371200

MapMan bin: Amino acid metabolism > biosynthesis > glutamate family > glutamate-derived amino acids > ornithine > N-acetylglutamate synthase
Identifier: 4.1.1.1.1.1
Parent bin: Amino acid metabolism > biosynthesis > glutamate family > glutamate-derived amino acids > ornithine
